MapMan bin: Vesicle trafficking > Golgi-ER retrograde trafficking > vesicle tethering > COG tethering complex > component COG1
Species: Lolium perenne
Database: MapMan bin assignment (PLAZA 5.0)
Identifier: 22.2.3.1.1
Parent bin: Vesicle trafficking > Golgi-ER retrograde trafficking > vesicle tethering > COG tethering complex

Genes assigned to this bin (1):
- V3.Lp_chr3_0G19470
